One subsystem of EMBL GEMs Nitrosospira briensis C 128, a genome-scale metabolic model of Nitrosospira briensis C 128: 7 reactions and 10 genes.
The model file names no subsystems; reactions are grouped by the subsystem or pathway that their identifiers have in BiGG, VMH, KEGG or MetaCyc, so a group may be only a fragment of its pathway.

1. Glycerate kinase, EC 2.7.1.31
   ATP + (R)-Glycerate → D-Glycerate 2-phosphate + ADP + H+  (cytosol)
   Genes: WP_036576028.1

2. Phosphoglycerate dehydrogenase, EC 1.1.1.95
   3-Phospho-D-glycerate + Nicotinamide adenine dinucleotide → 3-Phosphohydroxypyruvate + H+ + Nicotinamide adenine dinucleotide - reduced  (cytosol)
   Genes: WP_025040550.1 or WP_025041176.1

3. Phosphoserine transaminase, EC 2.6.1.52
   3-Phosphohydroxypyruvate + L-Glutamate → 2-Oxoglutarate + O-Phospho-L-serine  (cytosol)
   Genes: WP_025041175.1

4. Phosphoserine phosphatase (L-serine), EC 3.1.3.3
   H2O + O-Phospho-L-serine → Phosphate + L-Serine  (cytosol)
   Genes: WP_025040351.1 or WP_025042112.1

5. Glycine hydroxymethyltransferase, reversible, EC 2.1.2.1
   L-Serine + 5,6,7,8-Tetrahydrofolate ⇌ Glycine + H2O + 5,10-Methylenetetrahydrofolate  (cytosol)
   Genes: WP_025041501.1

6. Glycine C-acetyltransferase, EC 2.3.1.37
   Acetyl-CoA + Glycine ⇌ L-2-Amino-3-oxobutanoate + Coenzyme A  (cytosol)
   Genes: WP_025040970.1

7. L-serine deaminase, EC 4.3.1.19
   L-Serine → Ammonium + Pyruvate  (cytosol)
   Genes: WP_025040519.1 or WP_025040540.1

Subsystem: Glycine and Serine Metabolism